Organism: Linum usitatissimum
Source: FlaxCyc enzyme list, placed on PMN pathways by enzyme name (computationally predicted pathway/genome database)

Reactions in order:
1. chorismate => prephenate (EC 5.4.99.5)
   enzyme: chorismate mutase, encoded by LUS10007444.G, LUS10014114.G, LUS10032998.G, LUS10015378.G, LUS10019795.G
2. prephenate + L-aspartate <=> L-arogenate + oxaloacetate (EC 2.6.1.78)
   no enzyme is linked to this step in the database
3. prephenate + L-glutamate <=> L-arogenate + 2-oxoglutarate (EC 2.6.1.79)
   no enzyme is linked to this step in the database
   follows step 1
4. L-arogenate + NAD+ => L-tyrosine + CO2 + NADH (EC 1.3.1.43)
   enzyme: arogenate dehydrogenase, encoded by LUS10023121.G, LUS10011483.G
   follows step 2

Genes (7): LUS10007444.G, LUS10014114.G, LUS10032998.G, LUS10015378.G, LUS10019795.G, LUS10023121.G, LUS10011483.G

This is the pathway L-tyrosine biosynthesis III

Identifier: PWY-6120
Pathway class: L-tyrosine Biosynthesis
Expected taxonomic range: Embryophyta; Fungi; Bacteria
References: PMID 12354106, 4206476, 4379953, 15171683, 2590341

Summary (from the reference record of this pathway):
General Background The three aromatic amino acids, L-tryptophan, L-tyrosine, and L-phenylalanine, derived from the common precursor chorismate, are constituents of proteins, and precursors of many plant secondary metabolites. Two steps are required for conversion of prephenate to L-tyrosine: a dehydrogenation/decarboxylation and a transamination. Two possible routes for this conversion are known. In the route described in tyrosine biosynthesis I the decarboxylation occurs first, resulting in the intermediate 4-hydroxyphenylpyruvate, followed by a transamination to L-tyrosine. In the second route, described here, transamination occurs first, resulting in formation of L-arogenate, which is subsequently decarboxylated to L-tyrosine. While the first route has been confirmed in many microorganisms, including E.coli and yeast, some other bacteria, including cyanobacteria, as well as many plants, employ the arogenate route [PMID 4206476, 3298985]. The two routes have been reported to co-exist in many microorganisms. In addition, the 4-hydroxyphenylpyruvate route cannot be completely ruled out for plants based on these facts: 1) early studies detected prephenate dehydrogenase activity in mung bean shoots [PMID 4379953]. 2) the Arabidopsis arogenate dehydrogenase TyrAAT2 presents a weak prephenate dehydrogenase activity [PMID 12354106], even though the high Km for prephenate and low specific activity of prephenate dehydrogenase reaction indicates the reaction is unlikely physiologically significant. Two types of arogenate dehydrogenase are known, that utilze either NADP+ or NAD+. These two types are described by the pathways tyrosine biosynthesis II and tyrosine biosynthesis III, respectively. About This Pathway The two key reactions in this pathway are catalyzed by the enzymes prephenate aminotransferase and arogenate dehydrogenase, respectively. Arogenate is the branch-point and the immediate precursor for the synthesis of both tyrosine and phenylalanine. Arogenate dehydrogenase is the key enzyme channeling arogenate towards tyrosine synthesis. Its activity is strongly feedback inhibited by tyrosine. The Arabidopsis arogenate dehydrogenase [PMID 12354106], as well as the enzyme from the cyanobacterium Synechocystis sp. PCC 6803 [PMID 15171683], are strictly NADP-dependent (see tyrosine biosynthesis II). The enzymes from maize and the actinobacterium Actinoplanes missouriensis [PMID 2590341] are strictly NAD-dependent.
